(R)-pantothenate biosynthesis in Burkholderia ambifaria AMMD

Class: Cofactor biosynthesis. Proteins placed by automatic annotation (unreviewed entries).

Sub-pathway: (R)-pantoate from 3-methyl-2-oxobutanoate
Step 2 of 2: 2-dehydropantoate 2-reductase (EC 1.1.1.169). Genes: Bamb_6528 (Q0B1A1), Bamb_6421 (Q0B1K8), Bamb_5729 (Q0B3J7), Bamb_4203 (Q0B7W7), Bamb_2629 (Q0BCD8), Bamb_2587 (Q0BCI0), Bamb_1915 (Q0BEF2)
  (R)-pantoate + NADP(+) = 2-dehydropantoate + NADPH + H(+) [RHEA:16233]
